Organism: Physcomitrium patens
Source: MapMan bin assignment (PLAZA 5.0)

Genes assigned to this bin (4):
LOC112290862 LOC112274328 LOC112295317 Pp3c10_5790

MapMan bin: Amino acid metabolism > biosynthesis > aspartate family > asparagine > asparagine aminotransaminase
Identifier: 4.1.2.1.3
Parent bin: Amino acid metabolism > biosynthesis > aspartate family > asparagine
